Fatty acid biosynthesis in Acinetobacter rudis CIP 110305

Class: Lipid metabolism. Proteins placed by automatic annotation (unreviewed entries).

Member: enoyl-[acyl-carrier-protein] reductase (NADH) (EC 1.3.1.9). Genes: F945_03120 (S3MU58)
  a 2,3-saturated acyl-[ACP] + NAD(+) = a (2E)-enoyl-[ACP] + NADH + H(+) [RHEA:10240]
Member: 3-oxoacyl-[acyl-carrier-protein] reductase (EC 1.1.1.100). Genes: F945_00754 (S3PM30)
  a (3R)-hydroxyacyl-[ACP] + NADP(+) = a 3-oxoacyl-[ACP] + NADPH + H(+) [RHEA:17397]
Member: beta-ketoacyl-[acyl-carrier-protein] synthase I (EC 2.3.1.41). Genes: F945_02968 (S3N8T1)
  a fatty acyl-[ACP] + malonyl-[ACP] + H(+) = a 3-oxoacyl-[ACP] + holo-[ACP] + CO2 [RHEA:22836]
  (3Z)-decenoyl-[ACP] + malonyl-[ACP] + H(+) = 3-oxo-(5Z)-dodecenoyl-[ACP] + holo-[ACP] + CO2 [RHEA:54940]
Other members. Genes: F945_03574 (S3MQ05), F945_03571 (S3MQW4), F945_02025 (S3N541), acpP (F945_00755, S3NJL8)
